A pathway in Canis familiaris.

How the pathway is wired:
- (COL3A1, COL10A1, COL1A1, COL2A1) binds DDR2
- DDR2 leads to [Vascularization] [nucleus] (dashed line)
- [Vascularization] [nucleus] stimulates [Hypertrophy] [nucleus]
- NGF binds NTRK1
- NTRK1 stimulates RAS
- RAS stimulates (MAPK1, MAPK3)
- (MAPK1, MAPK3) inhibits (SOX9, AGC, COL2A1)
- (MAPK1, MAPK3) stimulates (RUNX2, COL10A1, VEGFA, MMP13)
- (RUNX2, COL10A1, VEGFA, MMP13) stimulates [Hypertrophy] [nucleus]
- VEGFA binds KDR
- KDR stimulates PRKCA
- KDR stimulates JAK2
- KDR stimulates PIK3CA
- KDR stimulates (MAPK3, MAPK1)
- KDR stimulates HIF1A [nucleus]
- KDR stimulates RELA:NFKB1:RELB complex
- KDR stimulates JUND:JUNB:FOS:JUN:FOSL2:FOSL1:FOSB complex
- JAK2 stimulates STAT3 {P at Tyr705} (phosphorylation)
- PIK3CA stimulates (AKT1, AKT2, AKT3)
- (AKT1, AKT2, AKT3) inhibits (SOX9, AGC, COL2A1)
- (AKT1, AKT2, AKT3) stimulates (RUNX2, COL10A1, VEGFA, MMP13)
- HIF1A [nucleus] stimulates VEGFA [nucleus]
- VEGFA [nucleus] stimulates [Vascularization] [nucleus]
- RELA:NFKB1:RELB complex stimulates VEGFA [nucleus]
- RELA:NFKB1:RELB complex stimulates CCN2 [nucleus]
- RELA:NFKB1:RELB complex stimulates NGF [nucleus]
- RELA:NFKB1:RELB complex stimulates (IBSP, SPP1)
- CCN2 [nucleus] stimulates ([Endothelial cell proliferation], [Migration], [Tube formation])
- NGF [nucleus] stimulates ([Endothelial cell proliferation], [Migration], [Tube formation])
- (IBSP, SPP1) stimulates ([Endothelial cell proliferation], [Migration], [Tube formation])
- JUND:JUNB:FOS:JUN:FOSL2:FOSL1:FOSB complex stimulates CCN2 [nucleus]
- JUND:JUNB:FOS:JUN:FOSL2:FOSL1:FOSB complex stimulates NGF [nucleus]
- FGF23 binds (FGFR1, FGFR2, FGFR3, FGFR4, LAMTOR1)
- (FGFR1, FGFR2, FGFR3, FGFR4, LAMTOR1) stimulates RAS
- (FGFR1, FGFR2, FGFR3, FGFR4, LAMTOR1) stimulates PIK3CA
- Hypoxia leads to HIF1A (dashed line)
- HIF1A is converted to HIF1A {OH} (promoted by P4HTM)
- HIF1A leads to ARNT:HIF1A complex
- HIF1A {OH} leads to VHL:HIF1A {Ub} complex
- ARNT:HIF1A complex leads to ARNT:HIF1A complex (dashed line)
- ARNT:HIF1A complex stimulates (GANC, COL2A1, ACAN, VEGFA)
- L-thyroxine is converted to Triiodothyronine (catalysed by DIO2)
- Triiodothyronine stimulates EPAS1
- EPAS1 stimulates CEBPB [nucleus]
- CEBPB [nucleus] leads to RUNX2:COL10A1:MMP13:CEBPB complex
- RUNX2:COL10A1:MMP13:CEBPB complex stimulates [Hypertrophy] [nucleus]
- ARNT leads to ARNT:HIF1A complex
- CNMD inhibits EPAS1
- CNMD inhibits [Vascularization] [nucleus]

Members (50): CNMD, DIO2, RUNX2, CEBPB, EPAS1, COL10A1, MMP13, JUND, COL3A1, JUNB, KDR, RELA, FOS, PRKCA, JUN, NFKB1, COL1A1, STAT3, JAK2, FOSL2, HIF1A, IBSP, RELB, DDR2, MAPK3, MAPK1, FOSL1, NGF, CCN2, SPP1, COL2A1, FOSB, VEGFA, FGFR1, FGF23, FGFR2, FGFR3, FGFR4, LAMTOR1, NTRK1, PIK3CA, AKT1, AKT2, AKT3, SOX9, GANC, ACAN, ARNT, P4HTM, VHL

Compounds: L-thyroxine (CHEBI:18332), O₂ (CHEBI:15379), Triiodothyronine (CHEBI:18258)

Pathway name: Osteoarthritic chondrocyte hypertrophy
Canis familiaris pathway, WikiPathways WP5373
This pathway was inferred from Homo sapiens pathway WP5373.gpml (WP5373_r140441) with a 95.0% conversion rate.
Classified as: osteoarthritis; chondrocyte; hypoxia inducible factor pathway; thyroid hormone biosynthetic pathway; mitogen activated protein kinase signaling pathway; fibroblast growth factor signaling pathway; hypertrophic chondrocyte

Hypoxia in osteoarthritis (OA) leads to low oxygen levels in cartilage, activating hypoxia-inducible factors (HIFs). Angiogenesis occurs in response to hypoxia, stimulating the formation of new blood vessels. Vascular endothelial growth factor (VEGF) plays a key role in angiogenesis. Dysregulation of the canonical FGF signalling pathway disrupts chondrocyte proliferation and differentiation. In OA, aberrant FGF signalling contributes to the hypertrophic chondrocyte phenotype. This phenotype is associated with increased cell size, altered gene expression and matrix degradation. Understanding these interactions may provide therapeutic insights for the treatment of OA.
The pathway is based on Figure 5 of the paper by Ellen G. J. Ripmeester et al. (2018).

Linked pathways: Vascularization; Endothelial cell proliferation; Migration; Hypertrophy; Tube formation
Diagram labels: Hypoxia drives accumulation of intracellular HIF1A; Chondrocyte; Prolyl 4-hydroxylase uses molecular oxygen to hydroxylate HIF1A; HIF1A is hydroxylated at Pro402 and Pro564, making it a target for pVHL.; AKT and MAPK proteins interact with transcription factors which regulate gene expression; Nucleus
Notes on components:
- CNMD: chondromodulin
- [Endothelial cell proliferation]: WikiData Identifier: Q14860496
- CEBPB: Transcription factor
- [Hypertrophy]: WikiData Identifier: Q216211
Literature for components:
- DIO2: PMID 23296253, 24695009
- CEBPB: PMID 22095691
- KDR: PMID 20495570
- IBSP: PMID 23973427
- NGF: PMID 23973427
- VEGFA: PMID 27307356
- RUNX2: PMID 20196777
- FGF23: PMID 23206185
- COL10A1: PMID 27041063
- MMP13: PMID 27041063
- SOX9: PMID 20506238
- P4HTM: PMID 22450551
References:
- Hirata M et al. (2012) C/EBPβ and RUNX2 cooperate to degrade cartilage with MMP-13 as the target and HIF-2α as the inducer in chondrocytes. Hum Mol Genet. PMID 22095691
- Pesesse L et al. (2013) Consequences of chondrocyte hypertrophy on osteoarthritic cartilage: potential effect on angiogenesis. Osteoarthritis Cartilage. PMID 23973427
- Raimann A et al. (2013) Fibroblast growth factor 23 and Klotho are present in the growth plate. Connect Tissue Res. PMID 23206185
- Nagase H et al. (2013) Deiodinase 2 upregulation demonstrated in osteoarthritis patients cartilage causes cartilage destruction in tissue-specific transgenic rats. Osteoarthritis Cartilage. PMID 23296253
- Markway BD et al. (2013) Hypoxia promotes redifferentiation and suppresses markers of hypertrophy and degeneration in both healthy and osteoarthritic chondrocytes. Arthritis Res Ther. PMID 23965235
- Saito T et al. (2010) Transcriptional regulation of endochondral ossification by HIF-2alpha during skeletal growth and osteoarthritis development. Nat Med. PMID 20495570
- Borzí RM et al. (2010) Matrix metalloproteinase 13 loss associated with impaired extracellular matrix remodeling disrupts chondrocyte differentiation by concerted effects on multiple regulatory factors. Arthritis Rheum. PMID 20506238
- Chen LF et al. (2003) Regulation of distinct biological activities of the NF-kappaB transcription factor complex by acetylation. J Mol Med (Berl). PMID 12920522
- Cummins EP et al. (2005) Hypoxia-responsive transcription factors. Pflugers Arch. PMID 16007431
- Ripmeester EGJ et al. (2018) Recent Insights into the Contribution of the Changing Hypertrophic Chondrocyte Phenotype in the Development and Progression of Osteoarthritis. Front Bioeng Biotechnol. PMID 29616218
- Orfanidou T et al. (2009) Involvement of SOX-9 and FGF-23 in RUNX-2 regulation in osteoarthritic chondrocytes. J Cell Mol Med. PMID 20196777
- Bianchi A et al. (2016) Fibroblast Growth Factor 23 drives MMP13 expression in human osteoarthritic chondrocytes in a Klotho-independent manner. Osteoarthritis Cartilage. PMID 27307356
- Bomer N et al. (2015) Underlying molecular mechanisms of DIO2 susceptibility in symptomatic osteoarthritis. Ann Rheum Dis. PMID 24695009
- Zhou S et al. (2016) Conditional Deletion of Fgfr3 in Chondrocytes leads to Osteoarthritis-like Defects in Temporomandibular Joint of Adult Mice. Sci Rep. PMID 27041063
- Christa Maes et al. (2012) Hypoxia-driven pathways in bone development, regeneration and disease https://doi.org/10.1038/nrrheum.2012.36. PMID 22450551